Organism: Camelina sativa
Source: PlantRegMap
Method: promoter motif matches that lie in conserved elements or pass the FunTFBS conservation filter

Targets with a functional binding site (FunTFBS) (104):
Csa03g031720, Csa14g032090, Csa11g088410, Csa06g028120, Csa15g014710, Csa11g022470, Csa15g014160, Csa15g064580, Csa09g078220, Csa10g023060, Csa01g012050, Csa14g008300, Csa04g052120, Csa17g034270, Csa20g018500, Csa07g057320, Csa12g028000, Csa13g018870, Csa07g006850, Csa01g016300, Csa06g041210, Csa09g078230, Csa14g060130, Csa19g020420, Csa06g020120,
Csa18g025390, Csa07g006840, Csa06g037770, Csa05g012760, Csa19g020550, Csa18g032110, Csa02g007430, Csa14g036050, Csa12g065450, Csa16g017880, Csa05g013520, Csa07g039280, Csa06g002950, Csa13g015750, Csa19g026370, Csa04g054340, Csa11g023230, Csa12g033810, Csa17g010310, Csa10g006060, Csa14g064170, Csa04g007890, Csa13g054200, Csa05g035680, Csa04g062900,
Csa10g020210, Csa16g036000, Csa11g088260, Csa16g049330, Csa06g044630, Csa20g063190, Csa04g065930, Csa15g024930, Csa08g040370, Csa20g023650, Csa07g040440, Csa15g002170, Csa17g039270, Csa08g050240, Csa17g076560, Csa14g064180, Csa02g073790, Csa07g017530, Csa04g047570, Csa19g024560, Csa07g062570, Csa20g023660, Csa17g022860, Csa16g009680, Csa17g091820,
Csa03g025170, Csa06g048080, Csa12g024650, Csa19g015080, Csa03g028910, Csa12g054220, Csa06g037440, Csa07g003560, Csa04g043180, Csa18g026470, Csa14g006490, Csa09g077800, Csa06g053310, Csa12g002350, Csa02g075220, Csa19g014310, Csa16g003270, Csa03g010310, Csa16g003280, Csa14g024580, Csa07g022120, Csa14g006480, Csa07g046270, Csa12g032010, Csa08g001080,
Csa12g032000, Csa12g053920, Csa09g085530, Csa05g052060

Regulon: Csa08g015860 targets
